FMN biosynthesis in Coraliomargarita akajimensis DSM 45221

Class: Cofactor biosynthesis. Proteins placed by automatic annotation (unreviewed entries).

Sub-pathway: FMN from riboflavin (ATP route)
Step 1 of 1: riboflavin kinase (EC 2.7.1.26); FAD synthase (EC 2.7.7.2). Genes: Caka_1791 (D5EK61)
  riboflavin + ATP = FMN + ADP + H(+) [RHEA:14357]
  FMN + ATP + H(+) = FAD + diphosphate [RHEA:17237]
